Tyrosine, Tryptophan, and Phenylalanine Metabolism in Variovorax soli NBRC 106424
Subsystem of EMBL GEMs Variovorax soli NBRC 106424, a genome-scale metabolic model of Variovorax soli NBRC 106424. It holds 20 reactions and 29 genes.
The model file names no subsystems; reactions are grouped by the subsystem or pathway that their identifiers have in BiGG, VMH, KEGG or MetaCyc, so a group may be only a fragment of its pathway.

- D-Erythrose 4-phosphate + H2O + Phosphoenolpyruvate -> 2-Dehydro-3-deoxy-D-arabino-heptonate 7-phosphate + Phosphate in the cytosol. 3-deoxy-D-arabino-heptulosonate 7-phosphate synthetase (EC 2.5.1.54), encoded by WP_068640790.1 or WP_068644310.1 or WP_068645364.1.
- 2-Dehydro-3-deoxy-D-arabino-heptonate 7-phosphate -> 3-Dehydroquinate + Phosphate in the cytosol. 3-dehydroquinate synthase (EC 4.2.3.4), encoded by WP_068639924.1 or WP_068642620.1.
- 3-Dehydroquinate -> 3-Dehydroshikimate + H2O in the cytosol. 3-dehydroquinate dehydratase, irreversible (EC 4.2.1.10), encoded by WP_068644201.1 or WP_084241942.1.
- 3-Dehydroshikimate + H+ + NADPH <-> NADP+ + Shikimate in the cytosol. Shikimate dehydrogenase (EC 1.1.1.282), encoded by WP_068640796.1 or WP_084241943.1.
- ATP + Shikimate -> ADP + H+ + Shikimate 5-phosphate in the cytosol. Shikimate kinase (EC 2.7.1.71), encoded by WP_068639923.1 or WP_068642620.1.
- Phosphoenolpyruvate + Shikimate 5-phosphate <-> 5-O-(1-Carboxyvinyl)-3-phosphoshikimate + Phosphate in the cytosol. 3-phosphoshikimate 1-carboxyvinyltransferase (EC 2.5.1.19), encoded by WP_068641164.1 or WP_068641165.1.
- 5-O-(1-Carboxyvinyl)-3-phosphoshikimate -> Chorismate + Phosphate in the cytosol. Chorismate synthase (EC 4.2.3.5), encoded by WP_068641546.1.
- Chorismate + L-Glutamine -> Anthranilate + L-Glutamate + H+ + Pyruvate in the cytosol. Anthranilate synthase (EC 4.1.3.27), encoded by WP_068644319.1 and WP_068644335.1.
- Anthranilate + 5-Phospho-alpha-D-ribose 1-diphosphate -> Diphosphate + N-(5-Phospho-D-ribosyl)anthranilate in the cytosol. Anthranilate phosphoribosyltransferase (EC 2.4.2.18), encoded by WP_068643359.1 or WP_068644322.1.
- N-(5-Phospho-D-ribosyl)anthranilate -> 1-(2-Carboxyphenylamino)-1-deoxy-D-ribulose 5-phosphate in the cytosol. Phosphoribosylanthranilate isomerase (irreversible) (EC 5.3.1.24), encoded by WP_068643794.1.
- 1-(2-Carboxyphenylamino)-1-deoxy-D-ribulose 5-phosphate + H+ -> C'-(3-Indolyl)-glycerol 3-phosphate + CO2 + H2O in the cytosol. Indole-3-glycerol-phosphate synthase (EC 4.1.1.48), encoded by WP_068644323.1.
- C'-(3-Indolyl)-glycerol 3-phosphate + L-Serine -> Glyceraldehyde 3-phosphate + H2O + L-Tryptophan in the cytosol. Tryptophan synthase (indoleglycerol phosphate) (EC 4.2.1.20), encoded by WP_068643792.1 or (WP_068643792.1 and WP_068643793.1).
- C'-(3-Indolyl)-glycerol 3-phosphate -> Glyceraldehyde 3-phosphate + Indole in the cytosol. Tryptophan synthase (indoleglycerol phosphate) (EC 4.2.1.20), encoded by WP_068643792.1.
- Indole + L-Serine -> H2O + L-Tryptophan in the cytosol. Tryptophan synthase (indole) (EC 4.2.1.20), encoded by WP_068643793.1.
- 2-Oxoglutarate + L-Phenylalanine <-> L-Glutamate + Phenylpyruvate in the cytosol. Phenylalanine transaminase (EC 2.6.1.9), encoded by WP_068639873.1 or WP_068639943.1 or WP_068641364.1 or WP_068641876.1 or WP_068643243.1 or WP_068643339.1 or WP_068645074.1.
- 2-Oxoglutarate + L-Tyrosine <-> 3-(4-Hydroxyphenyl)pyruvate + L-Glutamate in the cytosol. Tyrosine transaminase (EC 2.6.1.1, 2.6.1.5, 2.6.1.57), encoded by WP_068639873.1 or WP_068639943.1 or WP_068641364.1 or WP_068641876.1 or WP_068643339.1 or WP_068645074.1.
- Chorismate -> Prephenate in the cytosol. Chorismate mutase (EC 5.4.99.5), encoded by WP_068641166.1.
- NAD+ + Prephenate -> 3-(4-Hydroxyphenyl)pyruvate + CO2 + NADH in the cytosol. Prephenate dehydrogenase (EC 1.3.1.12), encoded by WP_068641165.1.
- H+ + Prephenate -> CO2 + H2O + Phenylpyruvate in the cytosol. Prephenate dehydratase (EC 4.2.1.91), encoded by WP_068641166.1.
- H+ + Indolepyruvate <-> CO2 + Indole 3 acetaldehyde in the cytosol. Indole 3 pyruvate decarboxylase (EC 4.1.1.74), no gene assigned.